Multi-process regulation > Programmed Cell Death (PCD) system > PCD suppressor protein kinase (ADI3)
Brassica oleracea, MapMan bin assignment (PLAZA 5.0)

Identifier: 27.2.7
Parent bin: Multi-process regulation > Programmed Cell Death (PCD) system

Genes assigned to this bin (2):
- BolC4t28630H
- BolC4t22212H
